Protein biosynthesis > ribosome biogenesis > rRNA biosynthesis > ITS1 rRNA removal
Salvia bowleyana, MapMan bin assignment (PLAZA 5.0)

Identifier: 17.1.1.8
Parent bin: Protein biosynthesis > ribosome biogenesis > rRNA biosynthesis
Child terms with annotated genes: Protein biosynthesis > ribosome biogenesis > rRNA biosynthesis > ITS1 rRNA removal > assembly factor (BRX1) (3); Protein biosynthesis > ribosome biogenesis > rRNA biosynthesis > ITS1 rRNA removal > pre-rRNA cleavage factor (SLX9) (1); Protein biosynthesis > ribosome biogenesis > rRNA biosynthesis > ITS1 rRNA removal > pre-rRNA processing endonuclease (NOB1) (1)

Protein biosynthesis > ribosome biogenesis > rRNA biosynthesis > ITS1 rRNA removal > assembly factor (BRX1) (3):
SalBow4G3038, SalBow6G0562, SalBow6G7052

Protein biosynthesis > ribosome biogenesis > rRNA biosynthesis > ITS1 rRNA removal > pre-rRNA cleavage factor (SLX9) (1):
SalBow3G3341

Protein biosynthesis > ribosome biogenesis > rRNA biosynthesis > ITS1 rRNA removal > pre-rRNA processing endonuclease (NOB1) (1):
SalBow6G1328
